# Phenylalanine metabolism - 'Nostoc azollae' 0708
KEGG pathway naz00360
Organism: 'Nostoc azollae' 0708 (Prokaryotes > Bacteria > Cyanobacteriota > Trichormus)
Derived from the reference map by orthology, which does not show that the pathway is active here.
Only part of this genome's gene assignments is listed here.
Class: Metabolism > Amino acid metabolism

[Reactions]
* Phenylpyruvate <=> L-Phenylalanine. L-Phenylalanine + 2-Oxoglutarate <=> Phenylpyruvate + L-Glutamate (R00694, EC 2.6.1.1, 2.6.1.9). Catalysed by aspartate aminotransferase: Aazo_5177; histidinol-phosphate aminotransferase: Aazo_2341.
* Phenylpyruvate => 2-Hydroxyphenylacetate. Phenylpyruvate + Oxygen <=> 2-Hydroxyphenylacetate + CO2 (R01372, EC 1.13.11.27). Catalysed by 4-hydroxyphenylpyruvate dioxygenase: Aazo_1328.
* 2-Phenylacetamide => Phenylacetic acid. 2-Phenylacetamide + H2O <=> Phenylacetic acid + Ammonia (R02540, EC 3.5.1.4). Catalysed by amidase: Aazo_0334.
